7,8-dihydroneopterin triphosphate biosynthesis in Gemmobacter caeni

Class: Cofactor biosynthesis. Proteins placed by automatic annotation (unreviewed entries).

Sub-pathway: 7,8-dihydroneopterin triphosphate from GTP
Step 1 of 1: GTP cyclohydrolase I (EC 3.5.4.16). Genes: folE2 (C8N34_101418, A0A2T6BBM6)
  GTP + H2O = 7,8-dihydroneopterin 3'-triphosphate + formate + H(+) [RHEA:17473]
